Cellular respiration > tricarboxylic acid cycle > 2-oxoglutarate dehydrogenase complex
Glycine max, MapMan bin assignment (MapMan store resource 533)

Identifier: 2.3.4
Parent bin: Cellular respiration > tricarboxylic acid cycle
Child terms with annotated genes: Cellular respiration > tricarboxylic acid cycle > 2-oxoglutarate dehydrogenase complex > component E1 (3); Cellular respiration > tricarboxylic acid cycle > 2-oxoglutarate dehydrogenase complex > component E2 (2); Cellular respiration > tricarboxylic acid cycle > 2-oxoglutarate dehydrogenase complex > dihydrolipoamide dehydrogenase component E3 (2)

Cellular respiration > tricarboxylic acid cycle > 2-oxoglutarate dehydrogenase complex > component E1 (3):
LOC100781680 LOC100786978 LOC100816277

Cellular respiration > tricarboxylic acid cycle > 2-oxoglutarate dehydrogenase complex > component E2 (2):
LOC100799149, LOC100813488

Cellular respiration > tricarboxylic acid cycle > 2-oxoglutarate dehydrogenase complex > dihydrolipoamide dehydrogenase component E3 (2):
LOC100788043, LOC547523
